Acarbose and validamycin biosynthesis - Sulfurimonas diazotrophicus
KEGG pathway sdiz00525
Organism: Sulfurimonas diazotrophicus (Prokaryotes > Bacteria > Campylobacterota > Sulfurimonas)
Projected from a reference pathway through KEGG orthologs, so not all of it need apply to this organism.
Only part of this genome's gene assignments is listed here.
Class: Metabolism > Biosynthesis of other secondary metabolites

## Reactions
* D-Glucose 1-phosphate => dTDP-glucose. dTTP + D-Glucose 1-phosphate <=> Diphosphate + dTDP-glucose (R02328, EC 2.7.7.24). Catalysed by glucose-1-phosphate thymidylyltransferase: rfbA (WCY31_11395).
* dTDP-glucose => dTDP-4-oxo-6-deoxy-D-glucose. dTDP-glucose <=> dTDP-4-oxo-6-deoxy-D-glucose + H2O (R06513, EC 4.2.1.46). Catalysed by dTDP-glucose 4,6-dehydratase: rfbB (WCY31_11380).
